EMBL GEMs Xiangella phaseoli CGMCC 4 7038: Transport, Outer Membrane
Organism: Xiangella phaseoli CGMCC 4 7038
11 reactions and 1 gene.
The model file names no subsystems; reactions are grouped by the subsystem or pathway that their identifiers have in BiGG, VMH, KEGG or MetaCyc, so a group may be only a fragment of its pathway.

1. Ketogluconate transport via diffusion  extracellular to periplasm (2DHGLCNtex)
   2-Dehydro-D-gluconate [extracellular space] <=> 2-Dehydro-D-gluconate [periplasm]

2. 3,4DHBZt2 (3_4DHBZt2)
   3,4-Dihydroxybenzoate [extracellular space] <=> 3,4-Dihydroxybenzoate [periplasm]

3. 3-methylbutanoic acid transport via diffusion (extracellular to periplasm) (3MBtex)
   3-Methylbutanoic acid [extracellular space] <=> 3-Methylbutanoic acid [periplasm]

4. 4-hydroxybenzaldehyde transport via diffusion (extracellular to periplasm) (4HBALDtex)
   4-Hydroxybenzaldehyde [extracellular space] <=> 4-Hydroxybenzaldehyde [periplasm]

5. Benzaldehyde transport via diffusion (Extra-organism to periplasm) (BZALtex)
   Benzaldehyde [periplasm] <=> Benzaldehyde [extracellular space]

6. Hexadecenoate transport via facilitated irreversible diffusion (extracellular to periplasm) (HDCEAtexi)
   Hexadecenoate (n-C16:1) [extracellular space] => Hexadecenoate (n-C16:1) [periplasm]

7. 4-hydroxyphenylacetate transport via diffusion (extracellular to periplasm) (HPAtex)
   4-Hydroxyphenylacetate [extracellular space] <=> 4-Hydroxyphenylacetate [periplasm]
   Genes: WP_092381947.1

8. Isobutyrate transport via diffusion (extracellular to periplasm) (IBTtex)
   Isobutyrate [extracellular space] <=> Isobutyrate [periplasm]

9. Protoheme transport irreversible out via diffusion (periplasm to extracellular) (PHEMEtiex)
   Protoheme [periplasm] => Protoheme [extracellular space]

10. P Xylt1 (P_Xylt1)
   P-methyltoluene [extracellular space] <=> P-methyltoluene [periplasm]

11. Vanillate transport via diffusion  extracellular to periplasm (VANLTtex)
   Vanillate [extracellular space] <=> Vanillate [periplasm]